MapMan bin: Lipid metabolism > lipid degradation > glycerol metabolism > glycerol-3-phosphatase
Species: Acer truncatum
Database: MapMan bin assignment (PLAZA 5.0)
Identifier: 5.7.4.1
Parent bin: Lipid metabolism > lipid degradation > glycerol metabolism

Genes assigned to this bin (1):
- Atru.chr7.624
